# Adam22
Organism: Rattus norvegicus (translated from human by orthology)
Evidence: text mining, prediction, high-throughput screens or automatic expansion of pathway diagrams; not curated as such by hand
Identifier: A0A8I5Y9M9

Text-mined or predicted regulation:
Transcription factors without a cited paper, each regulates transcription of Adam22: A0A8I5ZMQ8, Egr1, Ets1, Foxa1, Gata3, Tfap2c [PAZAR, DoRothEA confidence D]; A6IHU9 [ARACNe-GTEx, PAZAR, DoRothEA confidence D]; Esr1 [JASPAR, PAZAR, DoRothEA confidence C]; Hhex, Sox9 [ReMap, DoRothEA confidence D]; Myc [RegNetwork, TRED, DoRothEA confidence D]